KBase model GCF_000011205.1: Cysteine and methionine metabolism
Organism: Sulfurisphaera tokodaii str. 7
11 reactions and 10 genes.
The model file names no subsystems; reactions are grouped by the subsystem or pathway that their identifiers have in BiGG, VMH, KEGG or MetaCyc, so a group may be only a fragment of its pathway.

reaction | equation | compartment | EC | gene rule | PMID
O-Succinyl-L-homoserine succinate-lyase (deaminating; 2-oxobutanoate-forming) | H2O + O-Succinyl-L-homoserine -> NH3 + Succinate + H+ + 2-Oxobutyrate | cytosol | 2.5.1.48, 4.3.1.- | STK_RS02900 | -
S-Adenosyl-L-homocysteine hydrolase | H2O + S-Adenosyl-homocysteine <-> Homocysteine + Adenosine | cytosol | 3.3.1.1 | ahcY | -
5-Methyltetrahydropteroyltri-L-glutamate:L-homocysteine S-methyltransferase | Homocysteine + 5-Methyltetrahydropteroyltri-L-glutamate <-> L-Methionine + Tetrahydropteroyltri-L-glutamate | cytosol | 2.1.1.14 | STK_RS02200 and STK_RS02195 | -
ATP:L-methionine S-adenosyltransferase | H2O + ATP + L-Methionine -> Phosphate + PPi + S-Adenosyl-L-methionine + H+ | cytosol | 2.5.1.6 | STK_RS01295 | -
S-adenosyl-L-methionine carboxy-lyase [(5-deoxy-5-adenosyl)(3-aminopropyl)methylsulfonium-forming] | S-Adenosyl-L-methionine + H+ -> CO2 + S-Adenosylmethioninamine | cytosol | 4.1.1.50 | speD and speD | -
S-Adenosylmethioninamine:putrescine 3-aminopropyltransferase | Putrescine + S-Adenosylmethioninamine -> H+ + 5-Methylthioadenosine + Spermidine | cytosol | 2.5.1.16 | speE | -
S-methyl-5'-thioadenosine:phosphate S-methyl-5-thio-alpha-D-ribosyl-transferase | Phosphate + 5-Methylthioadenosine <-> Adenine + methylthioribose-1-phosphate | cytosol | 2.4.2.28 | STK_RS02780 | -
5-Methylthio-5-deoxy-D-ribose-1-phosphate ketol-isomerase | methylthioribose-1-phosphate <-> methylthioribulose-1-phosphate | cytosol | 5.3.1.23 | STK_RS05090 | -
acetyl-CoA:L-serine O-acetyltransferase | Acetyl-CoA + L-Serine -> CoA + O-Acetyl-L-serine | cytosol | 2.3.1.30 | - | -
O3-acetyl-L-serine:hydrogen-sulfide 2-amino-2-carboxyethyltransferase | H2S + O-Acetyl-L-serine -> Acetate + L-Cysteine | cytosol | 2.5.1.47, 2.5.1.65 | STK_RS07750 | -
O-Acetyl-L-homoserine succinate-lyase (adding cysteine) | L-Cysteine + O-Acetyl-L-homoserine <-> Acetate + H+ + Cystathionine | cytosol | 2.5.1.48 | STK_RS02900 | -